AMP biosynthesis via salvage pathway in Neisseria sicca ATCC 29256

Class: Purine metabolism. Proteins placed by automatic annotation (unreviewed entries).

Sub-pathway: AMP from ADP
Step 1 of 1: adenylate kinase (EC 2.7.4.3). Genes: adk (NEISICOT_00574, C6M236)
  AMP + ATP = 2 ADP [RHEA:12973]

Sub-pathway: AMP from adenine
Step 1 of 1: adenine phosphoribosyltransferase (EC 2.4.2.7). Genes: apt (NEISICOT_03033, C6M908)
  AMP + diphosphate = 5-phospho-alpha-D-ribose 1-diphosphate + adenine [RHEA:16609]
